Organism: Arabidopsis thaliana
Source: MapMan bin assignment (PLAZA 5.0)

Genes assigned to this bin (2):
- ATNTT2 (TLC ATP/ADP transporter)
- NTT1 (nucleotide transporter 1)

MapMan bin: Solute transport > carrier-mediated transport > MFS superfamily > ATP:ADP antiporter (NTT)
Identifier: 24.2.2.14
Parent bin: Solute transport > carrier-mediated transport > MFS superfamily
